Pathway: Hippo signaling pathway - multiple species - Bombus vancouverensis nearcticus
KEGG pathway bvan04392
Organism: Bombus vancouverensis nearcticus (Eukaryotes > Animals > Insects > Hymenoptera)
The steps and any description are KEGG's general ones. This genome's genes are matched to them by orthology.
Class: Environmental Information Processing > Signal transduction

Hippo signaling pathways control diverse aspects of cell proliferation, survival, and morphogenesis in eukaryotes. The core organization of these networks is conserved over a billion years of evolution, with related forms described in animals and fungi. In Drosophila and mammals, Hippo/MST co-operate with Mats/Mob1 and Salvador/WW45 to activate Warts/LATS, which negatively regulates Yorkie/YAP. Yorkie/YAP interact with Scalloped/TEAD to promote gene transcriptions and control organ size through the balance between cell proliferation and apoptosis. In C. elegans, WTS-1 YAP-1 EGL-44 axis is conserved and regulates thermotolerance and healthy lifespan. In S. cerevisiae, the LATS-related Dbf2 or Dbf20 kinase in complex with Mob1 controls mitotic exit and cytokinesis, and the Hippo/MST family of kinases, STE-20, modulates Tec1, the putative yeast TEAD ortholog.

[Interactions and regulation (reference wiring, genes placed by orthology)]
Key: -> activation, -| inhibition, => induced expression, =| repressed expression, --- binding, -+- dissociation, ..> indirect effect, -/- lost interaction, ... state change.
ds -> the complex of kibra + Mer (indirect effect)
ft -> the complex of kibra + Mer (indirect effect)
117153652 [CSNK1E] -> the complex of kibra + Mer (indirect effect)
kibra -> the complex of 117160444 [SAV1] + hpo (indirect effect)
Rassf -| hpo
hpo -> wts; mats (phosphorylation)
wts -| yki (phosphorylation)
jub -| 117160444 [SAV1]; wts
yki --- scalloped
ds -> the complex of kibra + Mer + 117153135 [EX] (indirect effect)
ft -> the complex of kibra + Mer + 117153135 [EX] (indirect effect)
117153652 [CSNK1E] -> the complex of kibra + Mer + 117153135 [EX] (indirect effect)
kibra -> the complex of 117160444 [SAV1] + hpo (indirect effect)
wts -| yki
Pak3 -> scalloped (indirect effect)

[Genes]
ds (117164728): protein dachsous [K16507]
ft (117153691): cadherin-related tumor suppressor [K16669]
117153652: casein kinase I-like isoform X1 [K08960; EC 2.7.11.1]
Mer (117161219): merlin isoform X1 [K16684]
kibra (117155154): protein kibra isoform X1 [K16685]
hpo (117156138): serine/threonine-protein kinase 3 isoform X1 [K04412]
117160444: scaffold protein salvador-like isoform X1 [K16686]
wts (117157806): serine/threonine-protein kinase Warts-like [K08791; EC 2.7.11.1]
mats (117158304): MOB kinase activator-like 1 isoform X1 [K06685]
jub (117166271): LIM domain-containing protein jub [K16682]
yki (117156140): transcriptional coactivator YAP1 [K16687]
scalloped (117164700): transcriptional enhancer factor TEF-1 isoform X1 [K09448]
117153135: LOW QUALITY PROTEIN: protein expanded-like [K16683]
Rassf (117159503): uncharacterized protein LOC117159503 [K09851]
Pak3 (117160080): serine/threonine-protein kinase PAK 1 [K04409; EC 2.7.11.1]

[Related pathways]
Hippo signaling pathway - fly
